# RNA processing > organelle machinery > plastidial mRNA stabilisation > ribonucleoprotein (CP31)

Organism: Asparagus officinalis
Source: MapMan bin assignment (PLAZA 5.0)

Genes assigned to this bin (2):
- evm.TU.AsparagusV1_02.891.V1.1
- evm.TU.AsparagusV1_09.1065.V1.1

Identifier: 16.11.2.2
Parent bin: RNA processing > organelle machinery > plastidial mRNA stabilisation
